Lipoprotein biosynthesis (N-acyl transfer) in Jannaschia helgolandensis

Class: Protein modification. Proteins placed by automatic annotation (unreviewed entries).

Member: apolipoprotein N-acyltransferase (EC 2.3.1.269). Genes: lnt (SAMN04488526_1307, A0A1H7JCK2)
  N-terminal S-1,2-diacyl-sn-glyceryl-L-cysteinyl-[lipoprotein] + a glycerophospholipid = N-acyl-S-1,2-diacyl-sn-glyceryl-L-cysteinyl-[lipoprotein] + a 2-acyl-sn-glycero-3-phospholipid + H(+) [RHEA:48228]
